One subsystem of Path2Models BMID000000141731, a genome-scale metabolic model of Plasmodium berghei (strain Anka): 29 reactions and 22 genes.
The model assigns no subsystems; reactions are grouped by the KEGG pathway of their KEGG reaction, so a group may be only a fragment of its pathway. Arrows are two-way because the pipeline did not curate directions.

- H(+) + GDP-4-dehydro-6-deoxy-alpha-D-mannose(2-) + NADPH ⇌ GDP-beta-L-fucose(2-) + NADP(+) in the intracellular. GDP-L-fucose:NADP+ 4-oxidoreductase (3,5-epimerizing) (EC 1.1.1.271), encoded by PB001564_02_0 or MetaCyc_PB001564_02_0_MONOMER.
- H(+) + GDP-4-dehydro-6-deoxy-alpha-D-mannose(2-) + NADPH ⇌ GDP-6-deoxy-alpha-D-mannose + NADP(+) in the intracellular. GDP-6-deoxy-D-mannose:NADP+ 4-oxidoreductase (EC 1.1.1.187, 1.1.1.281), no gene assigned.
- H2O + GDP-4-dehydro-6-deoxy-alpha-D-mannose(2-) ⇌ GDP-alpha-D-mannose in the intracellular. GDP-mannose 4,6-hydro-lyase (GDP-4-dehydro-6-deoxy-D-mannose-forming) (EC 4.2.1.47), encoded by PB000220_03_0 or MetaCyc_PB000220_03_0_MONOMER.
- H(+) + GTP + alpha-D-mannose 1-phosphate(2-) ⇌ diphosphate(3-) + GDP-alpha-D-mannose in the intracellular. GTP:alpha-D-mannose-1-phosphate guanylyltransferase (EC 2.7.7.13), encoded by PB000806_00_0 or MetaCyc_PB000806_00_0_MONOMER.
- H(+) + GDP-alpha-D-mannose + phosphate ⇌ H(+) + GDP(2-) + alpha-D-mannose 1-phosphate(2-) in the intracellular. GDP:D-mannose-1-phosphate guanylyltransferase (EC 2.7.7.22), encoded by PB000806_00_0.
- alpha-D-mannose 1-phosphate(2-) ⇌ D-mannopyranose 6-phosphate(2-) in the intracellular. D-mannose 6-phosphate 1,6-phosphomutase (EC 5.4.2.8), encoded by PB001216_00_0 or MetaCyc_PB001216_00_0_MONOMER.
- H(+) + D-mannopyranose 6-phosphate(2-) + ADP ⇌ D-mannopyranose + ATP in the intracellular. ATP:D-mannose 6-phosphotransferase (EC 2.7.1.1, 2.7.1.7), encoded by PB000727_00_0.
- 2 H(+) + D-mannopyranose 6-phosphate(2-) + Protein histidine ⇌ D-mannopyranose + Protein N(pi)-phospho-L-histidine in the intracellular. Protein-N(pai)-phosphohistidine:sugar N(pai)-phosphotransferase (EC 2.7.1.69), encoded by PB000727_00_0.
- beta-D-fructofuranose 6-phosphate(2-) ⇌ D-mannopyranose 6-phosphate(2-) in the intracellular. D-mannose-6-phosphate aldose-ketose-isomerase (EC 5.3.1.8), encoded by PB000597_02_0.
- GDP-alpha-D-mannose ⇌ GDP-L-gulose in the intracellular. R07672 (EC 5.1.3.-, 5.1.3.18), no gene assigned.
- H(+) + diphosphate(3-) + UDP-N-acetyl-alpha-D-glucosamine(2-) ⇌ H(+) + UTP (3-) + N-acetyl-alpha-D-glucosamine 1-phosphate(2-) in the intracellular. UTP:N-acetyl-alpha-D-glucosamine-1-phosphate uridylyltransferase (EC 2.7.7.23), encoded by PB000340_00_0 or MetaCyc_PB000340_00_0_MONOMER.
- N-acetyl-D-glucosamine 6-phosphate ⇌ N-acetyl-alpha-D-glucosamine 1-phosphate(2-) in the intracellular. N-Acetyl-D-glucosamine 1-phosphate 1,6-phosphomutase (EC 5.4.2.3), encoded by PB000392_01_0 or MetaCyc_PB000392_01_0_MONOMER.
- H(+) + CoA + N-acetyl-alpha-D-glucosamine 1-phosphate(2-) ⇌ acetyl-CoA(4-) + alpha-D-glucosamine 1-phosphate(1-) in the intracellular. Acetyl-CoA:D-glucosamine-1-phosphate N-acetyltransferase (EC 2.3.1.157), no gene assigned.
- H(+) + CoA + N-acetyl-D-glucosamine 6-phosphate ⇌ acetyl-CoA(4-) + 2-ammonio-2-deoxy-D-glucopyranose 6-phosphate(1-) in the intracellular. acetyl-CoA:D-glucosamine-6-phosphate N-acetyltransferase (EC 2.3.1.4), no gene assigned.
- L-glutamine zwitterion + beta-D-fructofuranose 6-phosphate(2-) ⇌ 2-ammonio-2-deoxy-D-glucopyranose 6-phosphate(1-) + L-glutamate in the intracellular. L-glutamine:D-fructose-6-phosphate isomerase (deaminating) (EC 2.6.1.16), encoded by PB000496_03_0 or MetaCyc_PB000496_03_0_MONOMER.
- H(+) + 2-ammonio-2-deoxy-D-glucopyranose 6-phosphate(1-) + ADP ⇌ ATP + 2-ammonio-2-deoxy-D-glucopyranose in the intracellular. ATP:D-glucosamine 6-phosphotransferase (EC 2.7.1.1, 2.7.1.59, 2.7.1.8), encoded by PB000727_00_0.
- H2O + 2-ammonio-2-deoxy-D-glucopyranose 6-phosphate(1-) ⇌ NH4(+) + beta-D-fructofuranose 6-phosphate(2-) in the intracellular. D-glucosamine-6-phosphate aminohydrolase (ketol isomerizing) (EC 3.5.99.6), encoded by PB000496_03_0.
- beta-D-fructofuranose 6-phosphate(2-) ⇌ alpha-D-glucose 6-phosphate(2-) in the intracellular. alpha-D-Glucose 6-phosphate ketol-isomerase (EC 5.3.1.9), encoded by PB001005_02_0 or MetaCyc_PB001005_02_0_MONOMER.
- alpha-D-glucose 6-phosphate(2-) ⇌ alpha-D-glucose 1-phosphate(2-) in the intracellular. alpha-D-Glucose 1-phosphate 1,6-phosphomutase (EC 5.4.2.10, 5.4.2.2, 5.4.2.5, 5.4.2.6, 5.4.2.8), encoded by PB001302_00_0 or PB300693_00_0 or MetaCyc_PB001302_00_0_MONOMER.
- H(+) + diphosphate(3-) + UDP-D-glucose(2-) ⇌ H(+) + UTP (3-) + alpha-D-glucose 1-phosphate(2-) in the intracellular. UTP:alpha-D-glucose-1-phosphate uridylyltransferase (EC 2.7.7.9), no gene assigned.
- H(+) + ATP + alpha-D-glucose 1-phosphate(2-) ⇌ diphosphate(3-) + ADP-D-glucose in the intracellular. ATP:alpha-D-glucose-1-phosphate adenylyltransferase (EC 2.7.7.27), no gene assigned.
- alpha-D-galactose 1-phosphate(2-) + UDP-D-glucose(2-) ⇌ alpha-D-glucose 1-phosphate(2-) + UDP-alpha-D-galactose in the intracellular. UDP-glucose:alpha-D-galactose-1-phosphate uridylyltransferase (EC 2.7.7.12), no gene assigned.
- UDP-D-glucose(2-) ⇌ UDP-alpha-D-galactose in the intracellular. UDP-glucose 4-epimerase (EC 5.1.3.2), encoded by MetaCyc_PB000220_03_0_MONOMER.
- H(+) + alpha-D-glucose 6-phosphate(2-) + ADP ⇌ ATP + alpha-D-glucose in the intracellular. ATP:alpha-D-glucose 6-phosphotransferase (EC 2.7.1.1, 2.7.1.2), encoded by PB000727_00_0 or MetaCyc_PB000727_00_0_MONOMER.
- an oligophosphate + alpha-D-glucose ⇌ an oligophosphate + alpha-D-glucose 6-phosphate(2-) in the intracellular. Polyphosphate:D-glucose 6-phosphotransferase (EC 2.7.1.63), encoded by PB000727_00_0.
- H(+) + ADP + beta-D-fructofuranose 6-phosphate(2-) ⇌ beta-D-fructofuranose + ATP in the intracellular. ATP:D-fructose 6-phosphotransferase (EC 2.7.1.1, 2.7.1.4), encoded by PB000727_00_0.
- N-acetyl-D-glucosamine 6-phosphate ⇌ N-acetyl-D-mannosamine-6-phosphate in the intracellular. N-Acetyl-D-glucosamine 6-phosphate 2-epimerase (EC 5.1.3.9), no gene assigned.
- H(+) + N-acetyl-D-mannosamine-6-phosphate + ADP ⇌ ATP + N-acetyl-alpha-D-mannosamine in the intracellular. ATP:N-acyl-D-mannosamine 6-phosphotransferase (EC 2.7.1.59, 2.7.1.60), no gene assigned.
- H2O + UDP-D-glucose(2-) + 2 NAD(+) ⇌ 3 H(+) + 2 NADH(2-) + UDP-alpha-D-glucuronate(3-) in the intracellular. UDP-glucose:NAD+ 6-oxidoreductase (EC 1.1.1.22), no gene assigned.

Subsystem: Amino sugar and nucleotide sugar metabolism